Gut microbiome atlas model msp_0764: Glycerophospholipid metabolism
Organism: unclassified Alistipes (metagenomic species pangenome msp_0764)
10 reactions.
The model file names no subsystems; reactions are grouped by the subsystem or pathway that their identifiers have in BiGG, VMH, KEGG or MetaCyc, so a group may be only a fragment of its pathway.

reaction | equation | compartment | EC | gene rule | PMID
sn-Glycero-3-phosphocholine glycerophosphohydrolase | H2O + Glycerophosphocholine → Glycerol-3-phosphate + Choline | cytosol | 3.1.4.2, 3.1.4.46 | - | -
sn-Glycerol-3-phosphate:(acceptor) 2-oxidoreductase | FAD + Glycerol-3-phosphate ⇌ Glycerone-phosphate + FADH2 | cytosol | 1.1.99.5 | - | -
sn-Glycerol-3-phosphate:NAD+ 2-oxidoreductase | NADH + H+ + Glycerone-phosphate → NAD + Glycerol-3-phosphate | cytosol | 1.1.1.8, 1.1.1.94, 1.1.1.261 | - | -
sn-Glycerol-3-phosphate:NADP+ 2-oxidoreductase | NADPH + H+ + Glycerone-phosphate → NADP + Glycerol-3-phosphate | cytosol | 1.1.1.261, 1.1.1.94 | - | -
sn-Glycero-3-phosphoethanolamine glycerophosphohydrolase | H2O + Glycerophosphoethanolamine → Glycerol-3-phosphate + Aminoethanol | cytosol | 3.1.4.2, 3.1.4.46 | - | -
CTP:phosphatidate cytidyltransferase | CTP + 1,2-diacyl-sn-glycerol 3-phosphate ⇌ PPi + CDP-diacylglycerol | cytosol | 2.7.7.41 | - | -
Phosphatidylglycerophosphate phosphohydrolase | H2O + Phosphatidylglycerophosphate → Phosphate + H+ + Phosphatidylglycerol | cytosol | 3.1.3.27 | - | -
cardiolipin synthase | 2 Phosphatidylglycerol ⇌ Glycerol + Cardiolipin | cytosol | 2.7.8.- | - | -
Phsophatidyl-L-serine carboxy-lyase | H+ + ps_BS → CO2 + Phosphatidylethanolamine | cytosol | 4.1.1.65 | - | -
Phosphatidylethanolamine 1-acylhydrolase | H2O + Phosphatidylethanolamine → Carboxylic acid + H+ + L-1-Lysophosphatidylethanolamine | cytosol | 3.1.1.32 | - | -